# Nicotinate and nicotinamide metabolism - Paramixta manurensis
KEGG pathway pmak00760
Organism: Paramixta manurensis (Prokaryotes > Bacteria > Enterobacteria > Paramixta)
Derived from the reference map by orthology, which does not show that the pathway is active here.
Class: Metabolism > Metabolism of cofactors and vitamins

Nicotinate degradation, nicotinate => fumarate (module M00622, complete in this genome)
1. Nicotinate => 6-Hydroxynicotinate. Nicotinate + H2O + 2 Ferricytochrome <=> 6-Hydroxynicotinate + 2 Ferrocytochrome + 2 H+ (R09473, EC 1.17.2.1). Catalysed by nicotinate dehydrogenase subunit A: PMPD1_1920; nicotinate dehydrogenase subunit B: PMPD1_1921.
2. 6-Hydroxynicotinate => 2,5-Dihydroxypyridine. 6-Hydroxynicotinate + NADH + Oxygen + H+ <=> 2,5-Dihydroxypyridine + NAD+ + CO2 + H2O (R08764, EC 1.14.13.114). Catalysed by 6-hydroxynicotinate 3-monooxygenase: PMPD1_1917.
3. 2,5-Dihydroxypyridine => N-Formylmaleamic acid. 2,5-Dihydroxypyridine + Oxygen <=> N-Formylmaleamic acid (R09125, EC 1.13.11.9). Catalysed by 2,5-dihydroxypyridine 5,6-dioxygenase: PMPD1_1918.
4. N-Formylmaleamic acid => Maleamate. N-Formylmaleamic acid + H2O <=> Maleamate + Formate (R09126, EC 3.5.1.106). Catalysed by N-formylmaleamate deformylase: PMPD1_1916.
5. Maleamate => Maleic acid. Maleic acid + Ammonia <=> Maleamate + H2O (R03540, EC 3.5.1.107). Catalysed by maleamate amidohydrolase: PMPD1_1914.
6. Maleic acid <=> Fumarate (R01087, EC 5.2.1.1). Catalysed by maleate isomerase: PMPD1_1915, PMPD1_3491.

NAD biosynthesis, aspartate => quinolinate => NAD (module M00115, complete in this genome)
1. L-Aspartate => Iminoaspartate. L-Aspartate + Oxygen <=> Iminoaspartate + Hydrogen peroxide (R00481, EC 1.4.3.16). Catalysed by L-aspartate oxidase: PMPD1_3343.
2. Iminoaspartate => Quinolinate. Quinolinate + 2 H2O + Orthophosphate <=> Iminoaspartate + Glycerone phosphate (R04292, EC 2.5.1.72). Catalysed by quinolinate synthase: PMPD1_1470.
3. Quinolinate => Nicotinate D-ribonucleotide. Nicotinate D-ribonucleotide + Diphosphate + CO2 <=> Quinolinate + 5-Phospho-alpha-D-ribose 1-diphosphate (R03348, EC 2.4.2.19). Catalysed by nicotinate-nucleotide pyrophosphorylase (carboxylating): PMPD1_0884.
4. Nicotinate D-ribonucleotide <=> Deamino-NAD+. ATP + Nicotinate D-ribonucleotide <=> Diphosphate + Deamino-NAD+ (R03005, EC 2.7.7.1, 2.7.7.18). Catalysed by nicotinate-nucleotide adenylyltransferase: PMPD1_1404; HTH-type transcriptional regulator, transcriptional repressor of NAD biosynthesis genes: PMPD1_0768.
5. Deamino-NAD+ => NAD+. ATP + Deamino-NAD+ + Ammonia <=> AMP + Diphosphate + NAD+ (R00189, EC 6.3.1.5). Catalysed by NAD+ synthase: PMPD1_2042.

Further reactions
- Succinate semialdehyde => Succinate. Succinate semialdehyde + NAD+ + H2O <=> Succinate + NADH + H+ (R00713, EC 1.2.1.16). Catalysed by succinate-semialdehyde dehydrogenase / glutarate-semialdehyde dehydrogenase: PMPD1_1709, PMPD1_3455, PMPD1_4178.
- Succinate semialdehyde => Succinate. Succinate semialdehyde + NADP+ + H2O <=> Succinate + NADPH + H+ (R00714, EC 1.2.1.16, 1.2.1.79). Catalysed by succinate-semialdehyde dehydrogenase / glutarate-semialdehyde dehydrogenase: PMPD1_1709, PMPD1_3455, PMPD1_4178.
- Nicotinate D-ribonucleotide <=> Nicotinate. Nicotinate D-ribonucleotide + Diphosphate + ADP + Orthophosphate <=> Nicotinate + 5-Phospho-alpha-D-ribose 1-diphosphate + ATP + H2O + H+ (R01724, EC 6.3.4.21). Catalysed by nicotinate phosphoribosyltransferase: PMPD1_1676.
- Nicotinate D-ribonucleotide => Nicotinate D-ribonucleoside. Nicotinate D-ribonucleotide + H2O <=> Nicotinate D-ribonucleoside + Orthophosphate (R03346, EC 3.1.3.5). Catalysed by 5'-nucleotidase: PMPD1_1421; 5'/3'-nucleotidase: PMPD1_2627, PMPD1_3500; 5'-nucleotidase / UDP-sugar diphosphatase: PMPD1_1262.
- Nicotinate D-ribonucleoside <=> Nicotinate. Nicotinate D-ribonucleoside + Orthophosphate <=> Nicotinate + alpha-D-Ribose 1-phosphate + H+ (R02295, EC 2.4.2.1). Catalysed by purine-nucleoside phosphorylase: PMPD1_0764, PMPD1_2765.
- Deamino-NAD+ => Nicotinate D-ribonucleotide. Deamino-NAD+ + H2O <=> AMP + Nicotinate D-ribonucleotide (R03004, EC 3.6.1.22, 3.6.1.9). Catalysed by NAD+ diphosphatase: PMPD1_4060; nucleoside triphosphate diphosphatase: PMPD1_3543.
- NAD+ => Nicotinamide D-ribonucleotide. NAD+ + H2O <=> AMP + Nicotinamide D-ribonucleotide (R00103, EC 3.6.1.22, 3.6.1.9). Catalysed by NAD+ diphosphatase: PMPD1_4060; nucleoside triphosphate diphosphatase: PMPD1_3543.
- Nicotinamide D-ribonucleotide <=> NAD+. ATP + Nicotinamide D-ribonucleotide <=> Diphosphate + NAD+ (R00137, EC 2.7.7.1, 2.7.7.18). Catalysed by nicotinate-nucleotide adenylyltransferase: PMPD1_1404; HTH-type transcriptional regulator, transcriptional repressor of NAD biosynthesis genes: PMPD1_0768.
- NAD+ => NADP+. ATP + NAD+ <=> ADP + NADP+ (R00104, EC 2.7.1.23). Catalysed by NAD+ kinase: PMPD1_3349.
- NAD+ <=> NADP+. NADPH + NAD+ <=> NADP+ + NADH (R00112, EC 1.6.1.1). Catalysed by NAD(P) transhydrogenase: PMPD1_4092.
- NAD+ => Nicotinamide. NAD+ + Histone N6-acetyl-L-lysine + H2O <=> Nicotinamide + Histone-L-lysine + O-Acetyl-ADP-ribose + H+ (R10633, EC 2.3.1.286). Catalysed by NAD-dependent protein deacetylase/lipoamidase: PMPD1_1846.
- NAD+ => Nicotinamide. NAD+ + Protein N6-acetyl-L-lysine + H2O <=> Nicotinamide + Protein lysine + O-Acetyl-ADP-ribose + H+ (R10634, EC 2.3.1.286). Catalysed by NAD-dependent protein deacetylase/lipoamidase: PMPD1_1846.
- NAD+ <=> NADP+. NADPH + NAD+ + H+ <=> NADP+ + NADH + H+ (R13176, EC 7.1.1.1). Catalysed by proton-translocating NAD(P)+ transhydrogenase subunit alpha: PMPD1_2276; proton-translocating NAD(P)+ transhydrogenase subunit beta: PMPD1_2275.
- Nicotinamide D-ribonucleotide <=> Nicotinamide. Nicotinamide D-ribonucleotide + Diphosphate <=> Nicotinamide + 5-Phospho-alpha-D-ribose 1-diphosphate (R01271, EC 2.4.2.12). Catalysed by nicotinamide phosphoribosyltransferase: PMPD1_0363.
- Nicotinamide D-ribonucleotide => Nicotinate D-ribonucleotide. Nicotinamide D-ribonucleotide + H2O <=> Nicotinate D-ribonucleotide + Ammonia (R02322, EC 3.5.1.42). Catalysed by nicotinamide-nucleotide amidase: PMPD1_3440.
- Nicotinamide D-ribonucleotide => Nicotinamide-beta-riboside. Nicotinamide D-ribonucleotide + H2O <=> Nicotinamide-beta-riboside + Orthophosphate (R02323, EC 3.1.3.5). Catalysed by 5'-nucleotidase: PMPD1_1421; 5'/3'-nucleotidase: PMPD1_2627, PMPD1_3500; 5'-nucleotidase / UDP-sugar diphosphatase: PMPD1_1262.
- Nicotinamide-beta-riboside <=> Nicotinamide. Nicotinamide-beta-riboside + Orthophosphate <=> Nicotinamide + alpha-D-Ribose 1-phosphate (R02294, EC 2.4.2.1). Catalysed by purine-nucleoside phosphorylase: PMPD1_0764, PMPD1_2765.
- Nicotinamide-beta-riboside => Nicotinamide D-ribonucleotide. ATP + Nicotinamide-beta-riboside <=> ADP + Nicotinamide D-ribonucleotide (R02324, EC 2.7.1.22). Catalysed by HTH-type transcriptional regulator, transcriptional repressor of NAD biosynthesis genes: PMPD1_0768.

Modules complete in this genome
- NAD biosynthesis, aspartate => quinolinate => NAD (M00115)
- Nicotinate degradation, nicotinate => fumarate (M00622)
